Organism: Alkalilimnicola ehrlichii MLHE-1, genome GCF_000014785.1 (Gammaproteobacteria); 19 of 23 orthologous groups of one pathway present.

- AroGA, 3-deoxy-D-arabino-heptulosonate 7-phosphate (DAHP) synthase (COG2876; EC 2.5.1.54): MLG_RS07375 (WP_011629189.1, 376 aa)
  D-erythrose 4-phosphate + phosphoenolpyruvate + H2O = 7-phospho-2-dehydro-3-deoxy-D-arabino-heptonate + phosphate
- AroG1, 3-deoxy-D-arabino-heptulosonate 7-phosphate (DAHP) synthase (COG0722; EC 2.5.1.54): MLG_RS01375 (WP_011628026.1, 358 aa)
  D-erythrose 4-phosphate + phosphoenolpyruvate + H2O = 7-phospho-2-dehydro-3-deoxy-D-arabino-heptonate + phosphate
- AroB, 3-dehydroquinate synthetase (COG0337; EC 4.2.3.4): MLG_RS13970 (WP_011630495.1, 364 aa)
  7-phospho-2-dehydro-3-deoxy-D-arabino-heptonate = 3-dehydroquinate + phosphate
- AroQ, 3-dehydroquinate dehydratase (COG0757; EC 4.2.1.10): MLG_RS00130 (WP_011627779.1, 152 aa)
  3-dehydroquinate = 3-dehydroshikimate + H2O
- AroE, Shikimate 5-dehydrogenase (COG0169; EC 1.1.1.25): MLG_RS14285 (WP_011630558.1, 270 aa)
  shikimate + NADP(+) = 3-dehydroshikimate + NADPH + H(+)
- AroK, Shikimate kinase (COG0703; EC 2.7.1.71): MLG_RS04700 (WP_041718296.1, 170 aa), MLG_RS13965 (WP_011630494.1, 179 aa)
  shikimate + ATP = 3-phosphoshikimate + ADP + H(+)
- AroA, 5-enolpyruvylshikimate-3-phosphate synthase (COG0128; EC 2.5.1.19): MLG_RS04785 (WP_011628678.1, 446 aa)
  3-phosphoshikimate + phosphoenolpyruvate = 5-O-(1-carboxyvinyl)-3-phosphoshikimate + phosphate
- AroC, Chorismate synthase (COG0082; EC 4.2.3.5): MLG_RS06255 (WP_011628970.1, 366 aa)
  5-O-(1-carboxyvinyl)-3-phosphoshikimate = chorismate + phosphate
- PheA, Chorismate mutase (COG1605; EC 5.4.99.5): MLG_RS04770 (WP_011628675.1, 367 aa)
  chorismate = prephenate
- PheA2, Prephenate dehydratase (COG0077; EC 4.2.1.51): MLG_RS04770 (WP_011628675.1, 367 aa)
  prephenate + H(+) = 3-phenylpyruvate + CO2 + H2O
- TyrA, Prephenate dehydrogenase (COG0287; EC 1.3.1.12): MLG_RS04780 (WP_011628677.1, 296 aa)
  prephenate + NAD(+) = 3-(4-hydroxyphenyl)pyruvate + CO2 + NADH
- TrpE, Anthranilate/para-aminobenzoate synthases component I (COG0147): MLG_RS11405 (WP_011629986.1, 502 aa), MLG_RS12580 (WP_011630222.1, 450 aa)
- PabA, Anthranilate/para-aminobenzoate synthase component II (glutamine amidotransferase) (COG0512): MLG_RS11400 (WP_011629985.1, 192 aa)
- TrpD, Anthranilate phosphoribosyltransferase glycosyltransferase domain (COG0547; EC 2.4.2.18): MLG_RS08505 (WP_011629405.1, 332 aa), MLG_RS11395 (WP_011629984.1, 338 aa)
  N-(5-phospho-beta-D-ribosyl)anthranilate + diphosphate = 5-phospho-alpha-D-ribose 1-diphosphate + anthranilate
- TrpF, Phosphoribosylanthranilate isomerase (COG0135; EC 5.3.1.24): MLG_RS06300 (WP_041717940.1, 214 aa)
  N-(5-phospho-beta-D-ribosyl)anthranilate = 1-(2-carboxyphenylamino)-1-deoxy-D-ribulose 5-phosphate
- TrpC, Indole-3-glycerol phosphate synthase (COG0134; EC 4.1.1.48): MLG_RS11390 (WP_011629983.1, 267 aa)
  1-(2-carboxyphenylamino)-1-deoxy-D-ribulose 5-phosphate + H(+) = (1S,2R)-1-C-(indol-3-yl)glycerol 3-phosphate + CO2 + H2O
- TrpA, Tryptophan synthase alpha chain (COG0159; EC 4.2.1.20): MLG_RS06310 (WP_011628981.1, 274 aa)
  (1S,2R)-1-C-(indol-3-yl)glycerol 3-phosphate + L-serine = D-glyceraldehyde 3-phosphate + L-tryptophan + H2O
- TrpB, Tryptophan synthase beta chain (COG0133; EC 4.2.1.20): MLG_RS06305 (WP_011628980.1, 411 aa)
  (1S,2R)-1-C-(indol-3-yl)glycerol 3-phosphate + L-serine = D-glyceraldehyde 3-phosphate + L-tryptophan + H2O
- TrpB2, Predicted alternative tryptophan synthase beta-subunit (paralog of TrpB) (COG1350; EC 4.2.1.20): MLG_RS01665 (WP_011628078.1, 451 aa)
  (1S,2R)-1-C-(indol-3-yl)glycerol 3-phosphate + L-serine = D-glyceraldehyde 3-phosphate + L-tryptophan + H2O
Not found in this genome: AroG2 (COG3200), AroD (COG0710), AroK2 (COG1685), AroH (COG4401)

Pathway or system: Aromatic amino acid biosynthesis.
